Lipopolysaccharide biosynthesis in Tenacibaculum todarodis

Class: Bacterial outer membrane biogenesis. Proteins placed by automatic annotation (unreviewed entries).

Member: 3-deoxy-8-phosphooctulonate synthase (EC 2.5.1.55). Genes: LPB136_00100 (A0A1L3JMH8)
  D-arabinose 5-phosphate + phosphoenolpyruvate + H2O = 3-deoxy-alpha-D-manno-2-octulosonate-8-phosphate + phosphate [RHEA:14053]
